L-methionine biosynthesis via salvage pathway in Abiotrophia defectiva ATCC 49176

Class: Amino-acid biosynthesis. Proteins placed by automatic annotation (unreviewed entries).

Sub-pathway: S-methyl-5-thio-alpha-D-ribose 1-phosphate from S-methyl-5'-thioadenosine (hydrolase route)
Step 1 of 2: adenosylhomocysteine nucleosidase (EC 3.2.2.9); methylthioadenosine nucleosidase (EC 3.2.2.16). Genes: mtnN (GCWU000182_001269, W1Q241)
  S-methyl-5'-thioadenosine + H2O = 5-(methylsulfanyl)-D-ribose + adenine [RHEA:13617]
  S-adenosyl-L-homocysteine + H2O = S-(5-deoxy-D-ribos-5-yl)-L-homocysteine + adenine [RHEA:17805]
  5'-deoxyadenosine + H2O = 5-deoxy-D-ribose + adenine [RHEA:29859]

Not placed at a step:
Other members. Genes: GCWU000182_000368 (W1Q539)
